Organism: Petunia axillaris
Source: MapMan bin assignment (PLAZA 5.0)

Genes assigned to this bin (1):
- Peaxi162Scf00481g00322

MapMan bin: Protein translocation > chloroplast > outer envelope TOC translocation system > translocation channel (Toc75-III)
Identifier: 23.1.2.1
Parent bin: Protein translocation > chloroplast > outer envelope TOC translocation system
